5-phospho-alpha-D-ribose 1-diphosphate biosynthesis in Pseudonocardia broussonetiae

Class: Metabolic intermediate biosynthesis. Proteins placed by automatic annotation (unreviewed entries).

Sub-pathway: 5-phospho-alpha-D-ribose 1-diphosphate from D-ribose 5-phosphate (route I)
Step 1 of 1: ribose-phosphate diphosphokinase (EC 2.7.6.1). Genes: prs (HOP40_03810, A0A6M6JDC5)
  D-ribose 5-phosphate + ATP = 5-phospho-alpha-D-ribose 1-diphosphate + AMP + H(+) [RHEA:15609]
